Acetyl-CoA biosynthesis in Clostridium scatologenes

Class: Metabolic intermediate biosynthesis. Proteins placed by automatic annotation (unreviewed entries).

Sub-pathway: acetyl-CoA from acetate
Step 1 of 2: acetate kinase (EC 2.7.2.1). Genes: ackA (CSCA_2819, A0A0E3M9S7)
  acetate + ATP = acetyl phosphate + ADP [RHEA:11352]
